Organism: Serratia symbiotica str. Tucson. Proteins placed by automatic annotation (unreviewed entries).

Sub-pathway: chorismate from D-erythrose 4-phosphate and phosphoenolpyruvate
Step 1 of 7: 3-deoxy-7-phosphoheptulonate synthase (EC 2.5.1.54). Genes: aroF (SSYM_0712, E9CKM9), aroG (SSYM_0810, E9CKW0)
  D-erythrose 4-phosphate + phosphoenolpyruvate + H2O = 7-phospho-2-dehydro-3-deoxy-D-arabino-heptonate + phosphate [RHEA:14717]
Step 2 of 7: 3-dehydroquinate synthase (EC 4.2.3.4). Genes: aroB (SSYM_1659, E9CMW3)
  7-phospho-2-dehydro-3-deoxy-D-arabino-heptonate = 3-dehydroquinate + phosphate [RHEA:21968]
Step 3 of 7: 3-dehydroquinate dehydratase (EC 4.2.1.10). Genes: aroQ (SSYM_1613, E9CMP1)
  3-dehydroquinate = 3-dehydroshikimate + H2O [RHEA:21096]
Step 4 of 7: shikimate dehydrogenase (NADP(+)) (EC 1.1.1.25). Genes: aroE (SSYM_0937, E9CL56)
  shikimate + NADP(+) = 3-dehydroshikimate + NADPH + H(+) [RHEA:17737]
Step 5 of 7: shikimate kinase (EC 2.7.1.71). Genes: aroK (SSYM_1660, E9CMW4)
  shikimate + ATP = 3-phosphoshikimate + ADP + H(+) [RHEA:13121]
Step 6 of 7: 3-phosphoshikimate 1-carboxyvinyltransferase (EC 2.5.1.19). Genes: aroA (SSYM_0952, E9CL64)
  3-phosphoshikimate + phosphoenolpyruvate = 5-O-(1-carboxyvinyl)-3-phosphoshikimate + phosphate [RHEA:21256]
Step 7 of 7: chorismate synthase (EC 4.2.3.5). Genes: aroC (SSYM_1987, E9CNI7)
  5-O-(1-carboxyvinyl)-3-phosphoshikimate = chorismate + phosphate [RHEA:21020]

Pathway: chorismate biosynthesis (metabolic intermediate biosynthesis) in Serratia symbiotica str. Tucson.
